Path2Models BMID000000140504: Phosphonate and phosphinate metabolism
Organism: Theileria parva strain Muguga
2 reactions and 2 genes.
The model assigns no subsystems; reactions are grouped by the KEGG pathway of their KEGG reaction, so a group may be only a fragment of its pathway. Arrows are two-way because the pipeline did not curate directions.

1. CMP-2-aminoethylphosphonate:1,2-diacylglycerol ethanolaminephosphotransferase, EC 2.7.8.1
   H(+) + CMP + Diacylglyceryl-2-aminoethylphosphonate ⇌ 1,2-diacyl-sn-glycerol + CMP-2-aminoethylphosphonate  (intracellular)
   Genes: EPT1
   KEGG R04920

2. CTP:ethanolamine-phosphate cytidylyltransferase, EC 2.7.7.14
   H(+) + diphosphate(3-) + CMP-2-aminoethylphosphonate ⇌ (2-aminoethyl)phosphonic acid zwitterion + CTP(3-)  (intracellular)
   Genes: pctA
   KEGG R04247

Genes: pctA, EPT1